L-lysine biosynthesis via AAA pathway in Reichenbachiella faecimaris

Class: Amino-acid biosynthesis. Proteins placed by automatic annotation (unreviewed entries).

Sub-pathway: L-lysine from L-alpha-aminoadipate (fungal route)
Step 3 of 3: saccharopine dehydrogenase (NAD(+), L-lysine-forming) (EC 1.5.1.7). Genes: SAMN04488029_1798 (A0A1W2GBG5)
  L-saccharopine + NAD(+) + H2O = L-lysine + 2-oxoglutarate + NADH + H(+) [RHEA:12440]
